A KEGG organism pathway
Organism: Streptomyces pluripotens (Prokaryotes > Bacteria > Actinomycetota > Streptomyces)
Genes are placed on KEGG's reference pathway by orthology. The organism may not use every step.

Genes
LK06_017570: hypothetical protein [K10915; EC 2.3.-.-]
LK06_007090: anthranilate synthase component I [K01657; EC 4.1.3.27]
LK06_027155: 3-deoxy-7-phosphoheptulonate synthase class II [K01626; EC 2.5.1.54]
LK06_007455: 3-deoxy-7-phosphoheptulonate synthase class II [K01626; EC 2.5.1.54]
LK06_026270: phospho-2-dehydro-3-deoxyheptonate aldolase [K01626; EC 2.5.1.54]
LK06_026280: isochorismatase [K20261; EC 3.3.2.15]
LK06_007460: phenazine-specific anthranilate synthase component I [K13063; EC 2.6.1.86]
LK06_026285: phenazine-specific anthranilate synthase component I [K13063; EC 2.6.1.86]
LK06_025420: DNA-binding response regulator [K07667]
LK06_013810: glutamate decarboxylase [K01580; EC 4.1.1.15]
LK06_029230: glutamate decarboxylase [K01580; EC 4.1.1.15]
LK06_004030: ABC transporter substrate-binding protein [K02055]
LK06_004020: ABC transporter permease [K02053]
LK06_004025: ABC transporter permease [K02054]
LK06_004015: spermidine/putrescine ABC transporter ATP-binding protein [K02052]
LK06_006885: branched chain amino acid ABC transporter substrate-binding protein [K01999]
LK06_000060: amino acid ABC transporter substrate-binding protein [K01999]
LK06_018680: hypothetical protein [K01999]
LK06_006890: branched-chain amino acid ABC transporter permease [K01997]
LK06_000045: branched-chain amino acid ABC transporter permease [K01997]
LK06_000040: branched-chain amino acid ABC transporter permease [K01998]
LK06_006895: branched-chain amino acid ABC transporter permease [K01998]
LK06_001460: ABC transporter [K01995]
LK06_006900: ABC transporter ATP-binding protein [K01995]
LK06_000055: ABC transporter ATP-binding protein [K01995]
LK06_000050: ABC transporter ATP-binding protein [K01996]
LK06_001455: ABC transporter [K01996]
LK06_006905: ABC transporter ATP-binding protein [K01996]
LK06_030725: flagellar biosynthesis protein FlgM [K20273]
LK06_009190: peptidase M4 family protein [K20273]
LK06_018125: peptidase M4 family protein [K20273]
LK06_026375: hypothetical protein [K20276]
LK06_007535: long-chain fatty acid--CoA ligase [K01897; EC 6.2.1.3]
LK06_025590: long-chain fatty acid--CoA ligase [K01897; EC 6.2.1.3]
LK06_030410: acyl-CoA synthetase [K01897; EC 6.2.1.3]
LK06_009505: long-chain fatty acid--CoA ligase [K01897; EC 6.2.1.3]
LK06_005290: acyl-CoA synthetase [K01897; EC 6.2.1.3]
LK06_013000: long-chain fatty acid--CoA ligase [K01897; EC 6.2.1.3]
LK06_028085: long-chain fatty acid--CoA ligase [K01897; EC 6.2.1.3]
LK06_030800: long-chain fatty acid--CoA ligase [K01897; EC 6.2.1.3]
LK06_000095: long-chain-fatty-acid--CoA ligase [K01897; EC 6.2.1.3]
LK06_014085: Crp/Fnr family transcriptional regulator [K10914]
LK06_014910: cyclic nucleotide-binding protein [K10914]
LK06_017190: GTP cyclohydrolase [K01497; EC 3.5.4.25]
LK06_021815: peptide ABC transporter substrate-binding protein [K15580]
LK06_021820: ABC transporter permease [K15581]
LK06_021825: peptide ABC transporter permease [K15582]
LK06_021830: ABC transporter ATP-binding protein [K15583]
LK06_021835: ABC transporter ATP-binding protein [K10823]
LK06_011155: hypothetical protein [K20344]
LK06_000390: peptide ABC transporter substrate-binding protein [K02035]
LK06_003140: peptide-binding protein [K02035]
LK06_005075: ABC transporter substrate-binding protein [K02035]
LK06_005080: peptide-binding protein [K02035]
LK06_021740: hypothetical protein [K02035]
LK06_021755: ABC transporter [K02035]
LK06_021805: ABC transporter [K02035]
LK06_023695: peptide ABC transporter substrate-binding protein [K02035]
LK06_020450: peptide-binding protein [K02035]
LK06_000385: diguanylate cyclase [K02033]
LK06_021760: ABC transporter permease [K02033]
LK06_021800: ABC transporter permease [K02033]
LK06_023700: ABC transporter permease [K02033]
LK06_000380: peptide ABC transporter permease [K02034]
LK06_021750: ABC transporter permease [K02034]
LK06_021810: ABC transporter permease [K02034]
LK06_023690: peptide ABC transporter permease [K02034]
LK06_000375: ABC transporter ATP-binding protein [K02031]
LK06_021765: ABC transporter ATP-binding protein [K02031]
LK06_021795: ABC transporter ATP-binding protein [K02031]
LK06_023705: ABC transporter ATP-binding protein [K02031]
LK06_023710: ABC transporter ATP-binding protein [K02032]
LK06_021775: dipeptide/oligopeptide/nickel ABC transporter ATP-binding protein [K02032]
LK06_011030: hypothetical protein [K03217]
LK06_015825: membrane protein insertase YidC [K03217]
LK06_012435: preprotein translocase subunit SecE [K03073]
LK06_006595: preprotein translocase subunit SecG [K03075]
LK06_012180: preprotein translocase subunit SecY [K03076]
LK06_004280: preprotein translocase subunit YajC [K03210]
LK06_011700: preprotein translocase subunit SecA [K03070; EC 7.4.2.8]
LK06_024275: signal recognition particle-docking protein FtsY [K03110]
LK06_024305: signal recognition particle protein [K03106; EC 3.6.5.4]
LK06_000590: phospholipase [K01114; EC 3.1.4.3]
LK06_028370: phospholipase C, phosphocholine-specific [K01114; EC 3.1.4.3]
LK06_031235: phospholipase C, phosphocholine-specific [K01114; EC 3.1.4.3]

The pathway described above: Quorum sensing - Streptomyces pluripotens
KEGG pathway splu02024
Class: Cellular Processes > Cellular community - prokaryotes
